# Methane metabolism - Bombiscardovia apis
KEGG pathway bapk00680
Organism: Bombiscardovia apis (Prokaryotes > Bacteria > Actinomycetota > Bombiscardovia)
Genes are placed on KEGG's reference pathway by orthology. The organism may not use every step.
Only part of this genome's gene assignments is listed here.
Class: Metabolism > Energy metabolism

Reactions
* Glycine => L-Serine. 5,10-Methylenetetrahydrofolate + Glycine + H2O <=> Tetrahydrofolate + L-Serine (R00945, EC 2.1.2.1). Catalysed by glycine hydroxymethyltransferase: glyA (KIMH_08530).
* 2-Phospho-D-glycerate <=> Phosphoenolpyruvate. 2-Phospho-D-glycerate <=> Phosphoenolpyruvate + H2O (R00658, EC 4.2.1.11). Catalysed by enolase 1/2/3: eno (KIMH_05590).
* Acetate <=> Acetyl phosphate. ATP + Acetate <=> ADP + Acetyl phosphate (R00315, EC 2.7.2.1). Catalysed by acetate kinase: ack_1 (KIMH_06430), ack_2 (KIMH_06680).
* Acetyl phosphate <=> Acetyl-CoA. Acetyl-CoA + Orthophosphate <=> CoA + Acetyl phosphate (R00230, EC 2.3.1.8). Catalysed by phosphate acetyltransferase: pta_1 (KIMH_06440), pta_2 (KIMH_06690).
* Glycerone phosphate <=> D-Fructose 1,6-bisphosphate. D-Fructose 1,6-bisphosphate <=> Glycerone phosphate + D-Glyceraldehyde 3-phosphate (R01068, EC 4.1.2.13). Catalysed by fructose-bisphosphate aldolase, class II: fba (KIMH_15050).
* L-Serine => 5,10-Methylenetetrahydromethanopterin. L-Serine + 5,6,7,8-Tetrahydromethanopterin <=> 5,10-Methylenetetrahydromethanopterin + Glycine + H2O (R09099, EC 2.1.2.1). Catalysed by glycine hydroxymethyltransferase: glyA.
* 2-Phospho-D-glycerate <=> 3-Phospho-D-glycerate (R01518, EC 5.4.2.11). Catalysed by 2,3-bisphosphoglycerate-dependent phosphoglycerate mutase: gpmA_1 (KIMH_08280), gpmA_2 (KIMH_11760).
